Disease: Ehlers-Danlos syndrome classic-like 3
Species: Mus musculus
Database: Rat Genome Database disease ontology annotations
Description: This disease is an autosomal dominant connective tissue disorder characterized by joint hypermobility and frequent joint dislocations, atrophic scarring, prolonged bleeding time, and age-related aortic dilatation and rupture.
Identifier: DOID:9003822
Synonyms: EDSCLL3; EHLERS-DANLOS SYNDROME, CLASSIC-LIKE, 3; Ehlers-Danlos syndrome classic-like type 3
Parent terms: is a Ehlers-Danlos syndrome
Evidence codes: ISO sequence orthology

Genes annotated directly (1):
- Thbs2 (thrombospondin 2): ISO from ClinVar PMID:25741868 | susceptibility, ISO from OMIM
